A KEGG organism pathway
Organism: Devosia ginsengisoli (Prokaryotes > Bacteria > Alphaproteobacteria > Devosia)
The steps and any description are KEGG's general ones. This genome's genes are matched to them by orthology.

Reaction sequence 1 (genes listed for only part of it):
Step 1: D-Galactonate => 2-Dehydro-3-deoxy-D-galactonate. D-Galactonate <=> 2-Dehydro-3-deoxy-D-galactonate + H2O (R03033, EC 4.2.1.6). Catalysed by galactonate dehydratase: dgoD (FPZ08_12200), dgoD (FPZ08_14790).
Step 2: 2-Dehydro-3-deoxy-D-galactonate => 2-Dehydro-3-deoxy-6-phospho-D-galactonate. ATP + 2-Dehydro-3-deoxy-D-galactonate <=> ADP + 2-Dehydro-3-deoxy-6-phospho-D-galactonate (R03387, EC 2.7.1.58). Catalysed by 2-dehydro-3-deoxygalactonokinase: FPZ08_06190.
Step 3: 2-Dehydro-3-deoxy-6-phospho-D-galactonate => D-Glyceraldehyde 3-phosphate. 2-Dehydro-3-deoxy-6-phospho-D-galactonate <=> Pyruvate + D-Glyceraldehyde 3-phosphate (R01064, EC 4.1.2.21). Catalysed by 2-dehydro-3-deoxyphosphogalactonate aldolase: FPZ08_06195.
Step 4: D-Glyceraldehyde 3-phosphate => 3-Phospho-D-glyceroyl phosphate. Reaction R01061 or R01063. No gene is listed for this step.
Step 5: 3-Phospho-D-glyceroyl phosphate => 3-Phospho-D-glycerate. ATP + 3-Phospho-D-glycerate <=> ADP + 3-Phospho-D-glyceroyl phosphate (R01512, EC 2.7.2.3). Catalysed by phosphoglycerate kinase: FPZ08_11940.

Reaction sequence 2 (genes listed for only part of it):
Step 1: D-Galactose <=> alpha-D-Galactose (R10619, EC 5.1.3.3). Catalysed by aldose 1-epimerase: FPZ08_15000, FPZ08_16670.
Step 2: alpha-D-Galactose => alpha-D-Galactose 1-phosphate. Reaction R01092. No gene is listed for this step.
Step 3: alpha-D-Galactose 1-phosphate + UDP-glucose <=> UDP-alpha-D-galactose + D-Glucose 1-phosphate. Reaction R00955. No gene is listed for this step.
Step 4: UDP-alpha-D-galactose <=> UDP-glucose. UDP-glucose <=> UDP-alpha-D-galactose (R00291, EC 5.1.3.2). Catalysed by UDP-glucose 4-epimerase: galE (FPZ08_12700).

Further reactions:
  D-Galactose => D-Galactono-1,4-lactone. D-Galactose + NAD+ <=> D-Galactono-1,4-lactone + NADH + H+ (R01094, EC 1.1.1.48). Catalysed by D-galactose 1-dehydrogenase: FPZ08_18255.
  D-Galactose => D-Galactono-1,4-lactone. D-Galactose + NADP+ <=> D-Galactono-1,4-lactone + NADPH + H+ (R01097, EC 1.1.1.48). Catalysed by D-galactose 1-dehydrogenase: FPZ08_18255.
  alpha-D-Glucose <=> alpha-D-Glucose 6-phosphate. ATP + alpha-D-Glucose <=> ADP + alpha-D-Glucose 6-phosphate (R01786, EC 2.7.1.2). Catalysed by glucokinase: FPZ08_19110.
  Galactan => D-Galactose. Galactan + H2O <=> D-Galactose + Galactan (R01105, EC 3.2.1.23). Catalysed by beta-galactosidase: FPZ08_06205.
  alpha-D-Galactosyl-(1->3)-1D-myo-inositol <=> D-Galactose + myo-Inositol. alpha-D-Galactosyl-(1->3)-1D-myo-inositol + H2O <=> myo-Inositol + D-Galactose (R01194, EC 3.2.1.22). Catalysed by alpha-galactosidase: FPZ08_10165, FPZ08_10175.
  Raffinose => Sucrose. Raffinose + H2O <=> D-Galactose + Sucrose (R01103, EC 3.2.1.22). Catalysed by alpha-galactosidase: FPZ08_10165, FPZ08_10175.
  Sucrose => D-Glucose + D-Fructose. Sucrose + H2O <=> D-Fructose + D-Glucose (R00801, EC 3.2.1.20). Catalysed by alpha-glucosidase: FPZ08_00220, FPZ08_00280.
  Melibiose => D-Galactose + D-Glucose. Melibiose + H2O <=> D-Galactose + D-Glucose (R01101, EC 3.2.1.22). Catalysed by alpha-galactosidase: FPZ08_10165, FPZ08_10175.
  Stachyose => D-Galactose + Raffinose. Stachyose + H2O <=> Raffinose + D-Galactose (R03634, EC 3.2.1.22). Catalysed by alpha-galactosidase: FPZ08_10165, FPZ08_10175.
  D-Gal alpha 1->6D-Gal alpha 1->6D-Glucose => Melibiose + D-Galactose. D-Gal alpha 1->6D-Gal alpha 1->6D-Glucose + H2O <=> D-Galactose + Melibiose (R05549, EC 3.2.1.22). Catalysed by alpha-galactosidase: FPZ08_10165, FPZ08_10175.
  D-Glucose 1-phosphate <=> UDP-glucose. UTP + D-Glucose 1-phosphate <=> Diphosphate + UDP-glucose (R00289, EC 2.7.7.9). Catalysed by UTP--glucose-1-phosphate uridylyltransferase: galU (FPZ08_12705), galU (FPZ08_15110).
  D-Glucose 1-phosphate <=> alpha-D-Glucose 6-phosphate (R00959, EC 5.4.2.2). Catalysed by phosphoglucomutase: FPZ08_09665.
  3-beta-D-Galactosyl-sn-glycerol <=> Glycerol + D-Galactose. 3-beta-D-Galactosyl-sn-glycerol + H2O <=> D-Galactose + Glycerol (R01104, EC 3.2.1.22). Catalysed by alpha-galactosidase: FPZ08_10165, FPZ08_10175.
  Epimelibiose <=> D-Mannose + D-Galactose. Epimelibiose + H2O <=> D-Mannose + D-Galactose (R01329, EC 3.2.1.22). Catalysed by alpha-galactosidase: FPZ08_10165, FPZ08_10175.
  Melibiitol <=> D-Sorbitol + D-Galactose. Melibiitol + H2O <=> D-Sorbitol + D-Galactose (R02926, EC 3.2.1.22). Catalysed by alpha-galactosidase: FPZ08_10165, FPZ08_10175.

Compounds on the reference map, across all species:
UDP-glucose; D-Glucose; UDP-alpha-D-galactose; D-Fructose 6-phosphate; Sucrose; D-Fructose; D-Glucose 1-phosphate; Glycerone phosphate; Glycerol; D-Glyceraldehyde 3-phosphate; D-Galactose; myo-Inositol; D-Mannose; Lactose; alpha-D-Glucose; alpha-D-Galactose 1-phosphate; Raffinose; D-Glyceraldehyde; alpha-D-Glucose 6-phosphate; D-Sorbitol; D-Tagatose; D-Galactonate; alpha-D-Galactose; D-Tagatose 6-phosphate; D-Galactose 6-phosphate; N-Acetyl-D-galactosamine; 2-Dehydro-3-deoxy-D-galactonate; alpha-D-Galactosyl-(1->3)-1D-myo-inositol; 2-Dehydro-3-deoxy-6-phospho-D-galactonate; Stachyose; Galactitol; D-Galactosamine; D-Galactono-1,5-lactone; D-Galactono-1,4-lactone; UDP-alpha-D-galactofuranose; D-Tagatose 1,6-bisphosphate; Lactose 6'-phosphate; Melibiitol; Epimelibiose; 3-beta-D-Galactosyl-sn-glycerol; Melibiose; D-Gal alpha 1->6D-Gal alpha 1->6D-Glucose; Galactan; Galactitol 1-phosphate; N-Acetyl-D-galactosamine 6-phosphate; D-Galactosamine 6-phosphate

The pathway described above: Galactose metabolism - Devosia ginsengisoli
KEGG pathway dea00052
Class: Metabolism > Carbohydrate metabolism

Related pathways:
  Glycolysis / Gluconeogenesis; Pentose phosphate pathway; Pentose and glucuronate interconversions; Fructose and mannose metabolism; Amino sugar and nucleotide sugar metabolism
